# PPP2R3A
Organism: Homo sapiens

Predicted complexes listed under this subunit:
PPP2R3A, SFRP4 [hu.MAP]
PPP2R3A, ZNF580 [hu.MAP3]
PPP2R3A, LPP, LIMD1 [hu.MAP2]
PPP2R3A, SFRP4, LIMD1 [hu.MAP]
PPP2R3A, SFRP4, ZNF580 [hu.MAP3]
PPP2R3A, SFRP4, LPP, LIMD1 [hu.MAP]
WTIP, PPP2R3A, SFRP4, LPP, ZNF580 [hu.MAP2]
PPP2R3A, SFRP4, LPP, LIMD1, ZNF580 [hu.MAP2]
WTIP, PPP2R3A, SFRP4, LIMD1, ZNF580 [hu.MAP3]
PPP2R3A, GOLGA4, SFRP4, LIMD1, ZNF580 [hu.MAP2]